Fructose and mannose metabolism in Bradyrhizobium erythrophlei MT12
Subsystem of EMBL GEMs Bradyrhizobium erythrophlei MT12, a genome-scale metabolic model of Bradyrhizobium erythrophlei MT12. It holds 3 reactions and 3 genes.
The model file names no subsystems; reactions are grouped by the subsystem or pathway that their identifiers have in BiGG, VMH, KEGG or MetaCyc, so a group may be only a fragment of its pathway.

1. D Fructose 1 phosphate D glyceraldehyde 3 phosphate lyase, EC 4.1.2.13
   D-Fructose 1-phosphate <=> Dihydroxyacetone phosphate + D-Glyceraldehyde  (cytosol)
   Genes: WP_092125322.1

2. Mannose 1 phosphate guanylyltransferase, EC 2.7.7.13
   GTP + H+ + D-Mannose 1-phosphate => GDP-D-mannose + Diphosphate  (cytosol)
   Genes: WP_092126369.1

3. D sorbitol dehydrogenase  D fructose producing, EC 1.1.1.15
   Nicotinamide adenine dinucleotide + D-Sorbitol => D-Fructose + H+ + Nicotinamide adenine dinucleotide - reduced  (cytosol)
   Genes: WP_092115583.1